Glycolysis in Caulobacter mirabilis

Class: Carbohydrate degradation. Proteins placed by automatic annotation (unreviewed entries).

Sub-pathway: D-glyceraldehyde 3-phosphate and glycerone phosphate from D-glucose
Step 2 of 4: glucose-6-phosphate isomerase (EC 5.3.1.9). Genes: pgi (CSW64_01945, A0A2D2ATD9)
  alpha-D-glucose 6-phosphate = beta-D-fructose 6-phosphate [RHEA:11816]
Step 4 of 4: fructose-bisphosphate aldolase (EC 4.1.2.13). Genes: CSW64_02885 (A0A2D2ATU5)
  beta-D-fructose 1,6-bisphosphate = D-glyceraldehyde 3-phosphate + dihydroxyacetone phosphate [RHEA:14729]

Sub-pathway: D-glyceraldehyde 3-phosphate from glycerone phosphate
Step 1 of 1: triose-phosphate isomerase (EC 5.3.1.1). Genes: tpiA (CSW64_10875, A0A2D2AXY1)
  D-glyceraldehyde 3-phosphate = dihydroxyacetone phosphate [RHEA:18585]

Sub-pathway: pyruvate from D-glyceraldehyde 3-phosphate
Step 2 of 5: phosphoglycerate kinase (EC 2.7.2.3). Genes: pgk (CSW64_02880, A0A2D2ATY4)
  (2R)-3-phosphoglycerate + ATP = (2R)-3-phospho-glyceroyl phosphate + ADP [RHEA:14801]
Step 3 of 5: phosphoglycerate mutase (2,3-diphosphoglycerate-dependent) (EC 5.4.2.11); phosphoglycerate mutase (2,3-diphosphoglycerate-independent) (EC 5.4.2.12). Genes: gpmA (CSW64_16945, A0A2D2B144)
  (2R)-2-phosphoglycerate = (2R)-3-phosphoglycerate [RHEA:15901]
Step 4 of 5: phosphopyruvate hydratase (EC 4.2.1.11). Genes: eno (CSW64_11595, A0A2D2AYE5), eno (CSW64_17985, A0A2D2B1K8)
  (2R)-2-phosphoglycerate = phosphoenolpyruvate + H2O [RHEA:10164]
